Hydrogen sulfide biosynthesis in Xenorhabdus cabanillasii

Class: Sulfur metabolism. Proteins placed by automatic annotation (unreviewed entries).

Sub-pathway: sulfite from sulfate
Step 1 of 3: sulfate adenylyltransferase (EC 2.7.7.4). Genes: cysN (BDD26_1778, A0A3D9UCP6), cysD (BDD26_1777, A0A3D9UK93)
  sulfate + ATP + H(+) = adenosine 5'-phosphosulfate + diphosphate [RHEA:18133]
Step 1 of 3: sulfate adenylyltransferase (EC 2.7.7.4); adenylyl-sulfate kinase (EC 2.7.1.25). Genes: cysC (BDD26_2822, A0A3D9UMW4)
  sulfate + ATP + H(+) = adenosine 5'-phosphosulfate + diphosphate [RHEA:18133]
  adenosine 5'-phosphosulfate + ATP = 3'-phosphoadenylyl sulfate + ADP + H(+) [RHEA:24152]
Step 2 of 3: adenylyl-sulfate kinase (EC 2.7.1.25). Genes: cysC (BDD26_1779, A0A3D9UCV0)
  adenosine 5'-phosphosulfate + ATP = 3'-phosphoadenylyl sulfate + ADP + H(+) [RHEA:24152]
Step 3 of 3: phosphoadenylyl-sulfate reductase (thioredoxin) (EC 1.8.4.8). Genes: cysH (BDD26_1775, A0A3D9UF95)
  [thioredoxin]-disulfide + sulfite + adenosine 3',5'-bisphosphate + 2 H(+) = [thioredoxin]-dithiol + 3'-phosphoadenylyl sulfate [RHEA:11724]

Sub-pathway: hydrogen sulfide from sulfite (NADPH route)
Step 1 of 1: assimilatory sulfite reductase (NADPH) (EC 1.8.1.2). Genes: cysI (BDD26_1774, A0A3D9UC30), cysJ (BDD26_1773, A0A3D9UQT6)
  hydrogen sulfide + 3 NADP(+) + 3 H2O = sulfite + 3 NADPH + 4 H(+) [RHEA:13801]
